Organism: Homo sapiens
Category: Metabolite Pathway / Metabolic

Proteins
Egl nine homolog 2 (EGLN2, Q96KS0); Succinate receptor 1 (SUCNR1, Q9BXA5); Guanine nucleotide-binding protein G(q) subunit alpha (GNAQ, P50148); 1-phosphatidylinositol 4,5-bisphosphate phosphodiesterase beta-1 (PLCB1, Q9NQ66); Inositol 1,4,5-trisphosphate receptor type 1 (ITPR1, Q14643); Protein kinase C alpha type (PRKCA, P17252); Prostaglandin G/H synthase 2 (PTGS2, P35354); Prostaglandin G/H synthase 1 (PTGS1, P23219); Nitric oxide synthase, endothelial (NOS3, P29474); Mitogen-activated protein kinase 1 (MAPK1, P28482); Mitogen-activated protein kinase 3 (MAPK3, P27361); Nuclear factor NF-kappa-B p105 subunit (NFKB1, P19838); Toll-like receptor 4 (TLR4, O00206); Solute carrier family 2, facilitated glucose transporter member 2 (SLC2A2, P11168); Pyruvate carboxylase, mitochondrial (PC, P11498); Mitochondrial dicarboxylate carrier (SLC25A10, Q9UBX3); Voltage-dependent anion-selective channel protein 1 (VDAC1, P21796); Hypoxia-inducible factor 1-alpha (HIF1A, Q16665); Solute carrier family 13 member 3 (SLC13A3, Q8WWT9); Aconitate hydratase, mitochondrial (ACO2, Q99798); Malate dehydrogenase, mitochondrial (MDH2, P40926); Fumarate hydratase, mitochondrial (FH, P07954); Pyruvate dehydrogenase E1 component subunit alpha, somatic form, mitochondrial (PDHA1, P08559); Pyruvate dehydrogenase E1 component subunit beta, mitochondrial (PDHB, P11177); Dihydrolipoyllysine-residue acetyltransferase component of pyruvate dehydrogenase complex, mitochondrial (DLAT, P10515); Dihydrolipoyl dehydrogenase, mitochondrial (DLD, P09622); Succinyl-CoA ligase [ADP/GDP-forming] subunit alpha, mitochondrial (SUCLG1, P53597); Succinyl-CoA ligase [GDP-forming] subunit beta, mitochondrial (SUCLG2, Q96I99); Probable 2-oxoglutarate dehydrogenase E1 component DHKTD1, mitochondrial (DHTKD1, Q96HY7); Dihydrolipoyllysine-residue succinyltransferase component of 2-oxoglutarate dehydrogenase complex, mitochondrial (DLST, P36957); Isocitrate dehydrogenase [NAD] subunit alpha, mitochondrial (IDH3A, P50213); Isocitrate dehydrogenase [NAD] subunit beta, mitochondrial (IDH3B, O43837); Isocitrate dehydrogenase [NAD] subunit gamma, mitochondrial (IDH3G, P51553); Succinate dehydrogenase [ubiquinone] flavoprotein subunit, mitochondrial (SDHA, P31040); Succinate dehydrogenase [ubiquinone] iron-sulfur subunit, mitochondrial (SDHB, P21912); Succinate dehydrogenase cytochrome b560 subunit, mitochondrial (SDHC, Q99643); Succinate dehydrogenase [ubiquinone] cytochrome b small subunit, mitochondrial (SDHD, O14521); Von Hippel-Lindau disease tumor suppressor (VHL, P40337); Cytosolic phospholipase A2 (PLA2G4A, P47712); Prostaglandin E synthase (PTGES, O14684); Transporter; Citrate synthase

Genes in the diagram
VDAC2

Compounds and other labels in the diagram
2Fe-2S; 4Fe-4S; Acceptor; Acetyl-CoA; Adenosine diphosphate; Adenosine triphosphate; Arachidonic acid; Ascorbic acid; Biotin; Calcium; Carbon dioxide; cis-Aconitic acid; Citrate; Coenzyme A; Cytokine; D-Glucose; diacylglycerol; FAD; Flavin Mononucleotide; Fumaric acid; Glutathione; Hydrogen Ion; Hydroquinone; Hypoxia; Inositol 1,4,5-trisphosphate; Isocitric acid; L-Arginine; L-citrulline; Lipoamide; Lipopolysaccharide; Macrophage; Magnesium; Malate ; Manganese; NAD; NADH; NADP; NADPH; Nitric oxide; Oxaloacetate; Oxoglutaric acid; Oxygen; Phosphate; Phosphatidylinositol 4,5-bisphosphate; Prostaglandin E2; Prostaglandin G2; Prostaglandin H2; Protein; Pyruvate; quinol; Quinone; Reduced acceptor; Succinate; Succinic acid; Succinyl-CoA; Tetrahydrobiopterin; Thiamine pyrophosphate; Water

Reactions among these elements
1. Arachidonic acid + 2 Oxygen => Prostaglandin G2; enzyme: Prostaglandin G/H synthase 1 (PTGS1), Prostaglandin G/H synthase 2 (PTGS2)
2. Prostaglandin G2 => Prostaglandin H2 + Water; enzyme: Prostaglandin G/H synthase 1 (PTGS1), Prostaglandin G/H synthase 2 (PTGS2)
3. Prostaglandin H2 => Prostaglandin E2; enzyme: Prostaglandin E synthase (PTGES)
4. Arachidonic acid => Prostaglandin G2; enzyme: Prostaglandin G/H synthase 1 (PTGS1), Prostaglandin G/H synthase 2 (PTGS2)
5. Arachidonic acid => Prostaglandin H2; enzyme: Prostaglandin G/H synthase 1 (PTGS1), Prostaglandin G/H synthase 2 (PTGS2)
6. cis-Aconitic acid + Water <=> Isocitric acid; enzyme: Aconitate hydratase, mitochondrial (ACO2)
7. Isocitric acid + NAD => Oxoglutaric acid + Carbon dioxide + NADH + Hydrogen Ion; enzyme: Isocitrate dehydrogenase (IDH3A, IDH3B, IDH3G)
8. Oxoglutaric acid + NAD + Coenzyme A => Succinyl-CoA + NADH + Hydrogen Ion + Carbon dioxide; enzyme: Oxoglutarate dehydrogenase complex (DHTKD1, DLST, DLD)
9. Quinone + Succinic acid <=> Hydroquinone + Fumaric acid; enzyme: Succinate dehydrogenase [ubiquinone] flavoprotein subunit, mitochondrial

References
PMID 23601682, PMID 3540614, PMID 1986232, PMID 1580102, PMID 9630632, PMID 22405087, PMID 15461802, PMID 27989324, PMID 14702039, PMID 12853948

Pathway: Succinate Immunometabolism Pathway (SMP0124909)